Sphingolipid metabolism - Struthio camelus australis (South African ostrich)
KEGG pathway scam00600
Organism: Struthio camelus australis (South African ostrich) (Eukaryotes > Animals > Birds > Palaeognathae)
Genes are placed on KEGG's reference pathway by orthology. The organism may not use every step.
Class: Metabolism > Lipid metabolism

Sphingosine biosynthesis (module M00099, complete in this genome):
Step 1: Palmitoyl-CoA => 3-Dehydrosphinganine. Palmitoyl-CoA + L-Serine <=> 3-Dehydrosphinganine + CoA + CO2 (R01281, EC 2.3.1.50). Catalysed by serine palmitoyltransferase: SPTLC1 (104150308), SPTLC3 (104143477).
Step 2: 3-Dehydrosphinganine => Sphinganine. Sphinganine + NADP+ <=> 3-Dehydrosphinganine + NADPH + H+ (R02978, EC 1.1.1.102). Catalysed by 3-dehydrosphinganine reductase: KDSR (104145936).
Step 3: Sphinganine => Dihydroceramide. Acyl-CoA + Sphinganine <=> CoA + Dihydroceramide (R06517, EC 2.3.1.291, 2.3.1.297, 2.3.1.298, 2.3.1.299). Catalysed by sphingoid base N-stearoyltransferase: CERS1 (104146483); sphingoid base N-palmitoyltransferase: CERS6 (104138588), CERS5 (104144041); very-long-chain ceramide synthase: CERS4 (104149758), CERS2 (104139539); very-long-chain ceramide synthase / ultra-long-chain ceramide synthase: CERS3 (104148166).
Step 4: Dihydroceramide => N-Acylsphingosine. Dihydroceramide + 2 Ferrocytochrome b5 + Oxygen + 2 H+ <=> N-Acylsphingosine + 2 Ferricytochrome b5 + 2 H2O (R06519, EC 1.14.19.17). Catalysed by sphingolipid 4-desaturase/C4-monooxygenase: DEGS1 (104151677), DEGS2 (104144451).
Step 5: N-Acylsphingosine => Sphingosine. N-Acylsphingosine + H2O <=> Fatty acid + Sphingosine (R01494, EC 3.5.1.23). Catalysed by alkaline ceramidase: ACER2 (104145480), ACER1 (104139144); acid ceramidase: ASAH1 (104138342); neutral ceramidase: 104144903.

Lactosylceramide biosynthesis (module M00066, complete in this genome):
Step 1: N-Acylsphingosine => Glucosylceramide. UDP-glucose + N-Acylsphingosine <=> UDP + Glucosylceramide (R01497, EC 2.4.1.80). Catalysed by ceramide glucosyltransferase: UGCG (104145320), 104154078.
Step 2: Glucosylceramide => Lactosylceramide. Glucosylceramide + UDP-alpha-D-galactose <=> Lactosylceramide + UDP (R03354, EC 2.4.1.274). Catalysed by beta-1,4-galactosyltransferase 6: B4GALT6 (104153546); beta-1,4-galactosyltransferase 5: B4GALT5 (104141724).

Sulfoglycolipids biosynthesis, ceramide/1-alkyl-2-acylglycerol => sulfatide/seminolipid (module M00067, complete in this genome):
Step 1: N-Acylsphingosine => Galactosylceramide. UDP-alpha-D-galactose + N-Acylsphingosine <=> UDP + Galactosylceramide (R01500, EC 2.4.1.47). Catalysed by ceramide galactosyltransferase: UGT8 (104138032), 104141791.
Step 2: Galactosylceramide => Sulfatide. 3'-Phosphoadenylyl sulfate + Galactosylceramide <=> Adenosine 3',5'-bisphosphate + Sulfatide (R04017, EC 2.8.2.11). Catalysed by galactosylceramide sulfotransferase: GAL3ST1 (104150520).
Step 3: New starting compound: 1-Alkyl-2-acylglycerol => Galactosyl-1-alkyl-2-acylglycerol. 1-Alkyl-2-acylglycerol + UDP-alpha-D-galactose <=> Galactosyl-1-alkyl-2-acylglycerol + UDP (R10804, EC 2.4.1.47). Catalysed by ceramide galactosyltransferase: UGT8, 104141791.
Step 4: Galactosyl-1-alkyl-2-acylglycerol => Seminolipid. 3'-Phosphoadenylyl sulfate + Galactosyl-1-alkyl-2-acylglycerol <=> Adenosine 3',5'-bisphosphate + Seminolipid (R10805, EC 2.8.2.11). Catalysed by galactosylceramide sulfotransferase: GAL3ST1.

Further reactions:
Sphingosine 1-phosphate => Ethanolamine phosphate. Sphingosine 1-phosphate <=> Ethanolamine phosphate + Hexadecenal (R06516, EC 4.1.2.27). Catalysed by sphinganine-1-phosphate aldolase: SGPL1 (104144527).
Dihydroceramide => Sphinganine. Dihydroceramide + H2O <=> Fatty acid + Sphinganine (R06518, EC 3.5.1.23). Catalysed by dihydroceramidase: ACER3 (104152798); acid ceramidase: ASAH1; neutral ceramidase: 104144903.
Sphinganine 1-phosphate => Ethanolamine phosphate. Sphinganine 1-phosphate <=> Ethanolamine phosphate + Hexadecanal (R02464, EC 4.1.2.27). Catalysed by sphinganine-1-phosphate aldolase: SGPL1.
Sphinganine 1-phosphate => Sphinganine. Sphinganine 1-phosphate + H2O <=> Sphinganine + Orthophosphate (R06520, EC 3.1.3.4). Catalysed by phospholipid phosphatase: PPAP2A (104146853), PPAP2B (104149606); sphingosine-1-phosphate phosphotase 2: SGPP2 (104144660).
Phytoceramide => Phytosphingosine. Phytoceramide + H2O <=> Fatty acid + Phytosphingosine (R06528, EC 3.5.1.23). Catalysed by acid ceramidase: ASAH1; neutral ceramidase: 104144903.
N-Acylsphingosine => Ceramide 1-phosphate. ATP + N-Acylsphingosine <=> ADP + Ceramide 1-phosphate (R01495, EC 2.7.1.138). Catalysed by ceramide kinase: CERK (104138376).
Ceramide 1-phosphate => N-Acylsphingosine. Ceramide 1-phosphate + H2O <=> N-Acylsphingosine + Orthophosphate (R06522, EC 3.1.3.4). Catalysed by phospholipid phosphatase: PPAP2A, PPAP2B; sphingosine-1-phosphate phosphotase 2: SGPP2.
Galactosylceramide => N-Acylsphingosine. Galactosylceramide + H2O <=> D-Galactose + N-Acylsphingosine (R03617, EC 3.2.1.46). Catalysed by galactosylceramidase: GALC (104153813).
Sphingomyelin => N-Acylsphingosine. Sphingomyelin + H2O <=> N-Acylsphingosine + Choline phosphate (R02541, EC 3.1.4.12). Catalysed by sphingomyelin phosphodiesterase 3: SMPD3 (104146301); sphingomyelin phosphodiesterase 4: SMPD4 (104152176); ectonucleotide pyrophosphatase/phosphodiesterase family member 7: ENPP7 (104149180).
N-Acylsphingosine <=> Sphingomyelin. N-Acylsphingosine + Phosphatidylcholine <=> Sphingomyelin + 1,2-Diacyl-sn-glycerol (R08969, EC 2.7.8.27). Catalysed by sphingomyelin synthase / ceramide phosphoethanolamine synthase / phosphatidylethanolamine phospholipase C: SGMS2 (104153466), SGMS1 (104144121).
N-Acylsphingosine => Ceramide phosphoethanolamine. Phosphatidylethanolamine + N-Acylsphingosine <=> Ceramide phosphoethanolamine + 1,2-Diacyl-sn-glycerol (R13541, EC 2.7.8.48). Catalysed by sphingomyelin synthase / ceramide phosphoethanolamine synthase / phosphatidylethanolamine phospholipase C: SGMS2, SGMS1.
Digalactosylceramide => Galactosylceramide. Digalactosylceramide + H2O <=> Galactosylceramide + D-Galactose (R04019, EC 3.2.1.22). Catalysed by alpha-galactosidase: GLA (104152352).
Sulfatide => Galactosylceramide. Sulfatide + H2O <=> Galactosylceramide + Sulfate (R04856, EC 3.1.6.8). Catalysed by arylsulfatase A: ARSA (104153854).
Digalactosylceramide => Digalactosylceramide sulfate. 3'-Phosphoadenylyl sulfate + Digalactosylceramide <=> Adenosine 3',5'-bisphosphate + Digalactosylceramide sulfate (R05105, EC 2.8.2.11). Catalysed by galactosylceramide sulfotransferase: GAL3ST1.
Sphingosine => N-Acylsphingosine. Acyl-CoA + Sphingosine <=> CoA + N-Acylsphingosine (R01496, EC 2.3.1.291, 2.3.1.297, 2.3.1.298, 2.3.1.299). Catalysed by sphingoid base N-stearoyltransferase: CERS1; sphingoid base N-palmitoyltransferase: CERS6, CERS5; very-long-chain ceramide synthase: CERS4, CERS2; very-long-chain ceramide synthase / ultra-long-chain ceramide synthase: CERS3.
Sphingosine => Psychosine. UDP-alpha-D-galactose + Sphingosine <=> UDP + Psychosine (R01928, EC 2.4.1.47). Catalysed by ceramide galactosyltransferase: UGT8, 104141791.
Psychosine => Sphingosine. Psychosine + H2O <=> D-Galactose + Sphingosine (R13179, EC 3.2.1.46). Catalysed by galactosylceramidase: GALC.
Glucosylceramide => N-Acylsphingosine. Glucosylceramide + H2O <=> D-Glucose + N-Acylsphingosine (R01498, EC 3.2.1.45). Catalysed by glucosylceramidase: GBA (104139365); non-lysosomal glucosylceramidase: GBA2 (104147763).
Lactosylceramide => Glucosylceramide. Lactosylceramide + H2O <=> Glucosylceramide + D-Galactose (R03355, EC 3.2.1.23). Catalysed by beta-galactosidase: GLB1 (104147254).
Lactosylceramide => Lactosylceramide sulfate. 3'-Phosphoadenylyl sulfate + Lactosylceramide <=> Adenosine 3',5'-bisphosphate + Lactosylceramide sulfate (R12960, EC 2.8.2.11). Catalysed by galactosylceramide sulfotransferase: GAL3ST1.
Lactosylceramide sulfate => Lactosylceramide. Lactosylceramide sulfate + H2O <=> Lactosylceramide + Sulfate (R12961, EC 3.1.6.8). Catalysed by arylsulfatase A: ARSA.
Gangliotriaosylceramide-II3 sulfate => Lactosylceramide sulfate. Gangliotriaosylceramide-II3 sulfate + H2O <=> Lactosylceramide sulfate + N-Acetyl-D-galactosamine (R12963, EC 3.2.1.52). Catalysed by hexosaminidase: HEXB (104152934), HEXA (104144610).
Sphingosine 1-phosphate => Sphingosine. Sphingosine 1-phosphate + H2O <=> Sphingosine + Orthophosphate (R06521, EC 3.1.3.4). Catalysed by phospholipid phosphatase: PPAP2A, PPAP2B; sphingosine-1-phosphate phosphotase 2: SGPP2.
GM4 => Galactosylceramide. Galactosylceramide + N-Acetylneuraminate <=> GM4 + H2O (R04018, EC 3.2.1.18). Catalysed by sialidase-2/3/4: NEU2 (104140766), NEU4 (104138955).
Globoside => alpha-D-Galactosyl-(1->4)-beta-D-galactosyl-(1->4)-beta-D-glucosyl-(1<->1)-ceramide. alpha-D-Galactosyl-(1->4)-beta-D-galactosyl-(1->4)-beta-D-glucosyl-(1<->1)-ceramide + N-Acetyl-D-galactosamine <=> Globoside + H2O (R04184, EC 3.2.1.52). Catalysed by hexosaminidase: HEXB, HEXA.
alpha-D-Galactosyl-(1->4)-beta-D-galactosyl-(1->4)-beta-D-glucosyl-(1<->1)-ceramide => Lactosylceramide. alpha-D-Galactosyl-(1->4)-beta-D-galactosyl-(1->4)-beta-D-glucosyl-(1<->1)-ceramide + H2O <=> D-Galactose + Lactosylceramide (R03618, EC 3.2.1.22). Catalysed by alpha-galactosidase: GLA.
D-Galactosyl-N-acetyl-D-galactosaminyl-(N-acetylneuraminyl)-D-galactosyl-D-glucosylceramide => N-Acetyl-D-galactosaminyl-(N-acetylneuraminyl)-D-galactosyl-D-glucosylceramide. D-Galactosyl-N-acetyl-D-galactosaminyl-(N-acetylneuraminyl)-D-galactosyl-D-glucosylceramide + H2O <=> N-Acetyl-D-galactosaminyl-(N-acetylneuraminyl)-D-galactosyl-D-glucosylceramide + D-Galactose (R04633, EC 3.2.1.23). Catalysed by beta-galactosidase: GLB1.
N-Acetyl-D-galactosaminyl-(N-acetylneuraminyl)-D-galactosyl-D-glucosylceramide => GM3. N-Acetyl-D-galactosaminyl-(N-acetylneuraminyl)-D-galactosyl-D-glucosylceramide + H2O <=> GM3 + N-Acetyl-D-galactosamine (R04586, EC 3.2.1.52). Catalysed by hexosaminidase: HEXB, HEXA.
GM3 => Lactosylceramide. Lactosylceramide + N-Acetylneuraminate <=> GM3 + H2O (R03491, EC 3.2.1.18). Catalysed by sialidase-2/3/4: NEU2, NEU4.
GA1 => GA2. GA1 + H2O <=> GA2 + D-Galactose (R05112, EC 3.2.1.23). Catalysed by beta-galactosidase: GLB1.
GA2 => Lactosylceramide. GA2 + H2O <=> Lactosylceramide + N-Acetyl-D-galactosamine (R03492, EC 3.2.1.52). Catalysed by hexosaminidase: HEXB, HEXA.
D-Glucosylsphingosine => Sphingosine. D-Glucosylsphingosine + H2O <=> D-Glucose + Sphingosine (R13178, EC 3.2.1.45). Catalysed by glucosylceramidase: GBA; non-lysosomal glucosylceramidase: GBA2.

Other genes on the map:
PSAP (104145017): prosaposin [K12382]

Modules complete in this genome:
Lactosylceramide biosynthesis (M00066)
Sphingosine biosynthesis (M00099)
Sulfoglycolipids biosynthesis, ceramide/1-alkyl-2-acylglycerol => sulfatide/seminolipid (M00067)
Ceramide biosynthesis (M00094)
